# Adherens junction - Emys orbicularis (European pond turtle)
KEGG pathway eob04520
Organism: Emys orbicularis (European pond turtle) (Eukaryotes > Animals > Reptiles > Testudines)
Derived from the reference map by orthology, which does not show that the pathway is active here.
Only part of this genome's gene assignments is listed here.
Class: Cellular Processes > Cellular community - eukaryotes

Interactions and regulation (reference wiring, genes placed by orthology)
- Key: -> activation, -| inhibition, => induced expression, =| repressed expression, --- binding, -+- dissociation, ..> indirect effect, -/- lost interaction, ... state change.
- CTNND1 -> RAC1/CDC42/RAC2
- RAC1/CDC42/RAC2 -| IQGAP1
- SRC -> FARP2 (phosphorylation)
- SRC ..> RAC1/RAC2
- FARP2 -> CDC42
- CDC42 -> WASL; IQGAP1
- CDC42 ..> RAC1/RAC2
- WASL -> ACTBL2 group (ACTBL2, ACTB, ACTG1, ACTL8, 135884450 [ACTB_G1], 135884494 [ACTB_G1])
- ACTBL2 group --- ACTN1/ACTN4; VCL; CTNNA2/CTNNA3/CTNNA1
- ACTN1/ACTN4 --- SSX2IP
- SSX2IP --- AFDN
- AFDN -> ACTBL2 group
- CTNNA2/CTNNA3/CTNNA1 --- ACTN1/ACTN4; VCL; CTNNB1
- IQGAP1 -> ACTBL2 group
- RAC1/RAC2 -> IQGAP1; the complex of WASF2 group (WASF2, WASF1, WASF3, 135883835 [WASF3]) + BAIAP2/135893033 [BAIAP2]
- the complex of WASF2 group + BAIAP2/135893033 [BAIAP2] -> ACTBL2 group
- PTPRM -> CTNNB1; CTNND1 (dephosphorylation)
- CSNK2B -> CTNNB1 (phosphorylation)
- RHOA/135894969 [RHOA] -> ACTBL2 group
- PTPRB -> CTNNB1 (dephosphorylation)
- PTPRF -> CTNNB1 (dephosphorylation)
- PTPN1 -> CTNNB1 (dephosphorylation)
- CTNND1 -| RHOA/135894969 [RHOA]
- TCF7/TCF7L2/LEF1 --- CTNNB1
- IGF1R -| CTNNB1 (phosphorylation)
- CTNNB1 -> CTNNB1
- IQGAP1 -| CTNNB1
- SRC -| CTNNB1 (phosphorylation)
- YES1 -| CTNND1 (phosphorylation)
- YES1 -> FYN; FER (phosphorylation)
- FER -| CTNNB1; CTNND1 (phosphorylation)
- FYN -| CTNNB1; CTNND1 (phosphorylation)
- CTNNA2/CTNNA3/CTNNA1 -+- CTNNB1; ACTBL2 group
- CTNNA2/CTNNA3/CTNNA1 --- AFDN
- ACTBL2 group --- AFDN
- MET -| CTNND1; CTNNB1 (phosphorylation)
- EGFR/ERBB2 -| CTNND1; CTNNB1 (phosphorylation)
- FGFR1 ..> SNAI1
- TGFBR1 ..> SNAI1; the complex of SMAD4/135892318 [SMAD4] + SMAD3
- CTNNB1 --- CCM2
- CCM2 --- PDCD10
- KRIT1 --- CCM2; RAP1B
- RAP1B --- RADIL
- ARHGAP29 -| RHOA/135894969 [RHOA]
- RHOA/135894969 [RHOA] -> ROCK1/ROCK2
- ROCK1/ROCK2 -> MYL2 group (MYL2, MYL5, MYL7, MYL9, MYL10, MYL11) (phosphorylation)
- MAP3K7 -> NLK/135895103 [NLK] (phosphorylation)

Genes
- CTNNB1 (135875049): catenin beta 1 [K02105]
- TCF7 (135883130): transcription factor 7 [K02620]
- CSNK2B (135887823): casein kinase II subunit beta [K03115]
- PARD3 (135875237): partitioning defective protein 3 [K04237]
- EGFR (135874602): epidermal growth factor receptor [K04361; EC 2.7.10.1]
- FGFR1 (135873608): fibroblast growth factor receptor 1 [K04362; EC 2.7.10.1]
- RAC1 (135884928): Ras-related C3 botulinum toxin substrate 1 [K04392]
- CDC42 (135893604): cell division control protein 42 [K04393]
- MAP3K7 (135875503): mitogen-activated protein kinase kinase kinase 7 [K04427; EC 2.7.11.25]
- NLK (135890723): nemo like kinase [K04468; EC 2.7.11.24]
- 135895103: nemo like kinase [K04468; EC 2.7.11.24]
- TCF7L2 (135881302): transcription factor 7-like 2 [K04491]
- LEF1 (135879786): lymphoid enhancer-binding factor 1 [K04492]
- CREBBP (135884684): E1A/CREB-binding protein [K04498; EC 2.3.1.48]
- EP300 (135890049): E1A/CREB-binding protein [K04498; EC 2.3.1.48]
- SMAD4 (135879830): mothers against decapentaplegic homolog 4 [K04501]
- 135892318: mothers against decapentaplegic homolog 4 [K04501]
- RHOA (135881897): Ras homolog gene family, member A [K04513]
- 135894969: Ras homolog gene family, member A [K04513]
- ROCK1 (135873265): Rho-associated protein kinase 1 [K04514; EC 2.7.11.39]
- INSR (135894334): insulin receptor [K04527; EC 2.7.10.1]
- TGFBR1 (135874519): TGF-beta receptor type-1 [K04674; EC 2.7.11.30]
- ERBB2 (135894605): receptor tyrosine-protein kinase erbB-2 [K05083; EC 2.7.10.1]
- IGF1R (135884910): insulin-like growth factor 1 receptor [K05087; EC 2.7.10.1]
- MET (135881512): proto-oncogene tyrosine-protein kinase Met [K05099; EC 2.7.10.1]
- BAIAP2 (135887772): BAI1-associated protein 2 [K05627]
- 135893033: BAI1-associated protein 2 [K05627]
- CTNND1 (135877912): catenin (cadherin-associated protein), delta 1 [K05690]
- CTNNA2 (135879630): catenin alpha [K05691]
- CTNNA3 (135881917): catenin alpha [K05691]
- CTNNA1 (135883011): catenin alpha [K05691]
- ACTBL2 (135880162): actin beta/gamma 1 [K05692]
- ACTB (135884320): actin beta/gamma 1 [K05692]
- 135884450: actin beta/gamma 1 [K05692]
- 135884494: actin beta/gamma 1 [K05692]
- ACTG1 (135887720): actin beta/gamma 1 [K05692]
- ACTL8 (135893450): actin beta/gamma 1 [K05692]
- PTPRM (135874642): receptor-type tyrosine-protein phosphatase mu [K05693; EC 3.1.3.48]
- PTPRB (135885814): receptor-type tyrosine-protein phosphatase beta [K05694; EC 3.1.3.48]
- PTPRF (135882347): receptor-type tyrosine-protein phosphatase F [K05695; EC 3.1.3.48]
- PTPN1 (135887018): tyrosine-protein phosphatase non-receptor type 1 [K05696; EC 3.1.3.48]
- ACTN1 (135878379): actinin alpha 1/4 [K05699]
- ACTN4 (135893147): actinin alpha 1/4 [K05699]
- VCL (135881026): vinculin [K05700]
- AFDN (135875833): afadin [K05702]
- FYN (135876363): tyrosine-protein kinase Fyn [K05703; EC 2.7.10.2]
- SRC (135887071): tyrosine-protein kinase Src [K05704; EC 2.7.10.2]
- YES1 (135874776): tyrosine-protein kinase Yes [K05705; EC 2.7.10.2]
- SNAI2 (135874729): snail 2 [K05706]
- SNAI1 (135887035): snail 1 [K05707]
- WASF2 (135893793): WAS protein family, member 2 [K05748]
- WASF1 (135876439): WAS protein family, member 1 [K05753]
- FARP2 (135884014): FERM, RhoGEF and pleckstrin domain protein 2 [K06082]
- 135883835: WAS protein family, member 3 [K06083]
- WASF3 (135893364): WAS protein family, member 3 [K06083]
- SSX2IP (135882784): synovial sarcoma, X breakpoint 2 interacting protein [K06085]
- RAP1B (135876209): Ras-related protein Rap-1B [K07836]
- RAC2 (135895307): Ras-related C3 botulinum toxin substrate 2 [K07860]
- FER (135880579): tyrosine-protein kinase Fer [K08889; EC 2.7.10.2]
- MYL2 (135890335): myosin regulatory light chain 2 [K10351]
- MYL5 (135880268): myosin regulatory light chain 5 [K12753]
- MYL7 (135874284): myosin regulatory light chain 7 [K12754]
- MYL9 (135886637): myosin regulatory light chain 9 [K12755]
- MYL10 (135890822): myosin regulatory light chain 10 [K12756]
- MYL11 (135877061): fast skeletal myosin light chain 2 [K12758]
- IQGAP1 (135884994): Ras GTPase-activating-like protein IQGAP1 [K16848]
- ROCK2 (135876177): Rho-associated protein kinase 2 [K17388; EC 2.7.11.39]
- KRIT1 (135874020): Krev interaction trapped protein 1 [K17705]
- PDCD10 (135883459): programmed cell death protein 10 [K18269]
- ARHGAP29 (135882251): Rho GTPase-activating protein 29 [K20644]
- SMAD3 (135884309): mothers against decapentaplegic homolog 3 [K23605]
- WASL (135888619): neural Wiskott-Aldrich syndrome protein [K23612]
- CCM2 (135873883): cerebral cavernous malformations 2 [K26416]
- RADIL (135884725): Ras-associating and dilute domain-containing protein [K26418]
